# Folate biosynthesis - Triticum urartu (red wild einkorn wheat)
KEGG pathway tua00790
Organism: Triticum urartu (red wild einkorn wheat) (Eukaryotes > Plants > Monocots > Grass family)
The steps and any description are KEGG's general ones. This genome's genes are matched to them by orthology.
Class: Metabolism > Metabolism of cofactors and vitamins

Tetrahydrofolate biosynthesis, GTP => THF (module M00126, complete in this genome):
1. GTP => Formamidopyrimidine nucleoside triphosphate. GTP + H2O <=> Formamidopyrimidine nucleoside triphosphate (R00428, EC 3.5.4.16). Catalysed by GTP cyclohydrolase IA: 125539911.
2. Formamidopyrimidine nucleoside triphosphate => 2,5-Diaminopyrimidine nucleoside triphosphate. Formamidopyrimidine nucleoside triphosphate + H2O <=> 2,5-Diaminopyrimidine nucleoside triphosphate + Formate (R05046, EC 3.5.4.16). Catalysed by GTP cyclohydrolase IA: 125539911.
3. 2,5-Diaminopyrimidine nucleoside triphosphate <=> 2,5-Diamino-6-(5'-triphosphoryl-3',4'-trihydroxy-2'-oxopentyl)-amino-4-oxopyrimidine (R05048, EC 3.5.4.16). Catalysed by GTP cyclohydrolase IA: 125539911.
4. 2,5-Diamino-6-(5'-triphosphoryl-3',4'-trihydroxy-2'-oxopentyl)-amino-4-oxopyrimidine => 7,8-Dihydroneopterin 3'-triphosphate. 7,8-Dihydroneopterin 3'-triphosphate + H2O <=> 2,5-Diamino-6-(5'-triphosphoryl-3',4'-trihydroxy-2'-oxopentyl)-amino-4-oxopyrimidine (R04639, EC 3.5.4.16). Catalysed by GTP cyclohydrolase IA: 125539911.
5. 7,8-Dihydroneopterin 3'-triphosphate => Dihydroneopterin phosphate. Reaction R04638. No gene is listed for this step.
6. Dihydroneopterin phosphate => 7,8-Dihydroneopterin. Reaction R04621. No gene is listed for this step.
  Alternative to steps 5-6: 7,8-Dihydroneopterin 3'-triphosphate => 7,8-Dihydroneopterin. 7,8-Dihydroneopterin 3'-triphosphate + 3 H2O <=> 7,8-Dihydroneopterin + 3 Orthophosphate (R04620, EC 3.1.3.1). Catalysed by alkaline phosphatase D: 125513519.
7. 7,8-Dihydroneopterin => 6-(Hydroxymethyl)-7,8-dihydropterin. 7,8-Dihydroneopterin <=> Glycolaldehyde + 6-(Hydroxymethyl)-7,8-dihydropterin (R03504, EC 4.1.2.25). Catalysed by 7,8-dihydroneopterin aldolase/epimerase/oxygenase: 125521727, 125544487.
8. 6-(Hydroxymethyl)-7,8-dihydropterin => 6-Hydroxymethyl-7,8-dihydropterin diphosphate. ATP + 6-(Hydroxymethyl)-7,8-dihydropterin <=> AMP + 6-Hydroxymethyl-7,8-dihydropterin diphosphate (R03503, EC 2.7.6.3). Catalysed by 2-amino-4-hydroxy-6-hydroxymethyldihydropteridine diphosphokinase / dihydropteroate synthase: 125536221.
9. From the product of step 7: 6-(Hydroxymethyl)-7,8-dihydropterin => Dihydropteroate. 6-(Hydroxymethyl)-7,8-dihydropterin + 4-Aminobenzoate <=> Dihydropteroate + H2O (R03066, EC 2.5.1.15). Catalysed by 2-amino-4-hydroxy-6-hydroxymethyldihydropteridine diphosphokinase / dihydropteroate synthase: 125536221.
10. From the product of step 8: 6-Hydroxymethyl-7,8-dihydropterin diphosphate => Dihydropteroate. 6-Hydroxymethyl-7,8-dihydropterin diphosphate + 4-Aminobenzoate <=> Diphosphate + Dihydropteroate (R03067, EC 2.5.1.15). Catalysed by 2-amino-4-hydroxy-6-hydroxymethyldihydropteridine diphosphokinase / dihydropteroate synthase: 125536221.
11. Dihydropteroate => Dihydrofolate. ATP + Dihydropteroate + L-Glutamate <=> ADP + Orthophosphate + Dihydrofolate (R02237, EC 6.3.2.12, 6.3.2.17). Catalysed by folylpolyglutamate synthase: 125509168, 125511675; dihydrofolate synthase: GLA1 (125507371).
12. Dihydrofolate <=> Tetrahydrofolate. Tetrahydrofolate + NAD+ <=> Dihydrofolate + NADH + H+ (R00936, EC 1.5.1.3). Catalysed by dihydrofolate reductase / thymidylate synthase: 125540101. Alternatively: Tetrahydrofolate + NADP+ <=> Dihydrofolate + NADPH + H+ (R00939, EC 1.5.1.3). Catalysed by dihydrofolate reductase / thymidylate synthase: 125540101.

Molybdenum cofactor biosynthesis, GTP => molybdenum cofactor (module M00880, complete in this genome):
1. GTP => (8S)-3',8-Cyclo-7,8-dihydroguanosine 5'-triphosphate. GTP + S-Adenosyl-L-methionine + Reduced acceptor <=> (8S)-3',8-Cyclo-7,8-dihydroguanosine 5'-triphosphate + 5'-Deoxyadenosine + L-Methionine + Acceptor (R09394, EC 4.1.99.22). Catalysed by GTP 3',8-cyclase: CNX2 (125507929).
2. (8S)-3',8-Cyclo-7,8-dihydroguanosine 5'-triphosphate => Precursor Z. (8S)-3',8-Cyclo-7,8-dihydroguanosine 5'-triphosphate + H2O <=> Precursor Z + Diphosphate (R11372, EC 4.6.1.17). Catalysed by cyclic pyranopterin monophosphate synthase: CNX3 (125538583).
3. Precursor Z => Molybdopterin. Precursor Z + 2 Thiocarboxy-[sulfur-carrier protein] <=> Molybdopterin + 2 Sulfur-carrier protein (R09395, EC 2.8.1.12). Catalysed by molybdopterin synthase catalytic subunit: 125507048.
4. Molybdopterin => Adenylated molybdopterin. ATP + Molybdopterin <=> Diphosphate + Adenylated molybdopterin (R09726, EC 2.7.7.75). Catalysed by gephyrin: B73 (125539934).
5. Adenylated molybdopterin => Molybdoenzyme molybdenum cofactor. Adenylated molybdopterin + Molybdate <=> Molybdoenzyme molybdenum cofactor + AMP + H2O (R09735, EC 2.10.1.1). Catalysed by gephyrin: B73.

Further reactions:
  GTP => 2,5-Diamino-6-(5-phospho-D-ribosylamino)pyrimidin-4(3H)-one. GTP + 4 H2O <=> Formate + 2,5-Diamino-6-(5-phospho-D-ribosylamino)pyrimidin-4(3H)-one + 2 Orthophosphate (R00425, EC 3.5.4.25). Catalysed by 3,4-dihydroxy 2-butanone 4-phosphate synthase / GTP cyclohydrolase II: LOC125513261 (125513261), LOC125520157 (125520157), RIBA3 (125520792), 125527401.
  7,8-Dihydroneopterin => 7,8-Dihydroxanthopterin. 7,8-Dihydroneopterin + Oxygen <=> 7,8-Dihydroxanthopterin + Formate + Glycolaldehyde (R11037, EC 1.13.11.81). Catalysed by 7,8-dihydroneopterin aldolase/epimerase/oxygenase: 125521727, 125544487.
  7,8-Dihydroneopterin <=> 7,8-Dihydromonapterin (R11073, EC 5.1.99.8). Catalysed by 7,8-dihydroneopterin aldolase/epimerase/oxygenase: 125521727, 125544487.
  Dihydrofolate <=> Folate. Dihydrofolate + NAD+ <=> Folate + NADH + H+ (R02235, EC 1.5.1.3). Catalysed by dihydrofolate reductase / thymidylate synthase: 125540101.
  Folate => Tetrahydrofolate. Tetrahydrofolate + 2 NAD+ <=> Folate + 2 NADH + 2 H+ (R00937, EC 1.5.1.3). Catalysed by dihydrofolate reductase / thymidylate synthase: 125540101.
  Tetrahydrofolate <=> THF-L-glutamate. ATP + Tetrahydrofolate + L-Glutamate <=> ADP + Orthophosphate + THF-L-glutamate (R00942, EC 6.3.2.17). Catalysed by folylpolyglutamate synthase: 125509168, 125511675.
  Folate => Tetrahydrofolate. Tetrahydrofolate + 2 NADP+ <=> Folate + 2 NADPH + 2 H+ (R00940, EC 1.5.1.3). Catalysed by dihydrofolate reductase / thymidylate synthase: 125540101.
  Dihydrofolate <=> Folate. Dihydrofolate + NADP+ <=> Folate + NADPH + H+ (R02236, EC 1.5.1.3). Catalysed by dihydrofolate reductase / thymidylate synthase: 125540101.
  6-Pyruvoyltetrahydropterin => 6-Lactoyl-5,6,7,8-tetrahydropterin. 6-Lactoyl-5,6,7,8-tetrahydropterin + NADP+ <=> 6-Pyruvoyltetrahydropterin + NADPH + H+ (R04285, EC 1.1.1.184). Catalysed by carbonyl reductase 1: 125513298, 125538932, 125538933, 125543501.
  Sepiapterin => 7,8-Dihydrobiopterin. 7,8-Dihydrobiopterin + NADP+ <=> Sepiapterin + NADPH + H+ (R02975, EC 1.1.1.184). Catalysed by carbonyl reductase 1: 125513298, 125538932, 125538933, 125543501.
  Molybdoenzyme molybdenum cofactor => Thio-molybdenum cofactor. Molybdoenzyme molybdenum cofactor + L-Cysteine + Reduced acceptor + H+ <=> Thio-molybdenum cofactor + L-Alanine + H2O + Acceptor (R11583, EC 2.8.1.9). Catalysed by molybdenum cofactor sulfurtransferase: ABA3 (125525153).
  Chorismate => 4-Amino-4-deoxychorismate. Chorismate + L-Glutamine <=> 4-Amino-4-deoxychorismate + L-Glutamate (R01716, EC 2.6.1.85). Catalysed by para-aminobenzoate synthetase: EMB1997 (125525991).
  4-Amino-4-deoxychorismate => 4-Aminobenzoate. 4-Amino-4-deoxychorismate <=> 4-Aminobenzoate + Pyruvate (R05553, EC 4.1.3.38). Catalysed by 4-amino-4-deoxychorismate lyase: 125512128, 125543417.
  THF-polyglutamate <=> THF-polyglutamate. ATP + THF-polyglutamate(n) + L-Glutamate <=> ADP + Orthophosphate + THF-polyglutamate(n+1) (R04241, EC 6.3.2.17). Catalysed by folylpolyglutamate synthase: 125509168, 125511675.
  THF-polyglutamate => Tetrahydrofolate. THF-polyglutamate + (n-1) H2O <=> Tetrahydrofolate + (n-1) L-Glutamate (R04242, EC 3.4.19.9). Catalysed by gamma-glutamyl hydrolase: LOC125524873 (125524873).

Modules complete in this genome:
  Tetrahydrofolate biosynthesis, GTP => THF (M00126)
  Molybdenum cofactor biosynthesis, GTP => molybdenum cofactor (M00880)
